Folate biosynthesis in Parasynechococcus marenigrum WH 8102

Genome GCF_000195975.1 (Cyanobacteriota); 5 of 9 orthologous groups present.

- FolE, GTP cyclohydrolase I (COG0302; EC 3.5.4.16): TX72_RS08740 (WP_011128594.1, 253 aa)
- FolB, Dihydroneopterin aldolase (COG1539; EC 4.1.2.25): TX72_RS07460 (WP_011128349.1, 123 aa)
- FolK, 7,8-dihydro-6-hydroxymethylpterin-pyrophosphokinase (COG0801; EC 2.7.6.3): TX72_RS01075 (WP_011127092.1, 163 aa)
- FolP, Dihydropteroate synthase (COG0294; EC 2.5.1.15): TX72_RS04045 (WP_042504218.1, 259 aa)
- FolC, Folylpolyglutamate synthase/Dihydrofolate synthase (COG0285; EC 6.3.2.12;EC 6.3.2.17): TX72_RS08245 (WP_011128499.1, 407 aa)
Not found in this genome: FolE2 (COG1469), NIF3 (COG0327), PhoA (COG1785), FolA (COG0262)
